MapMan bin: Phytohormone action > signalling peptides > CRP (cysteine-rich-peptide) category > GASA/GAST-peptide activity
Species: Citrus clementina
Database: MapMan bin assignment (PLAZA 5.0)
Identifier: 11.10.2.1
Parent bin: Phytohormone action > signalling peptides > CRP (cysteine-rich-peptide) category
Child terms with annotated genes: Phytohormone action > signalling peptides > CRP (cysteine-rich-peptide) category > GASA/GAST-peptide activity > GASA-precursor polypeptide (15)

Phytohormone action > signalling peptides > CRP (cysteine-rich-peptide) category > GASA/GAST-peptide activity > GASA-precursor polypeptide (15):
- LOC18041852 (peamaclein)
- LOC18040170 (gibberellin-regulated protein 1)
- LOC18044915 (snakin-2)
- LOC18040169 (snakin-2)
- LOC18033446 (gibberellin-regulated protein 12)
- LOC18047042 (snakin-2)
- LOC18031642 (protein GAST1)
- LOC18033848 (snakin-1)
- LOC18048628 (gibberellin-regulated protein 6)
- LOC18038673 (gibberellin-regulated protein 5)
- LOC18042554 (snakin-2)
- LOC18039760 (gibberellin-regulated protein 14)
- LOC18038199 (gibberellin-regulated protein 4)
- LOC18053149 (protein GAST1)
- Ciclev10006668m.g
